Alanine and Aspartate Metabolism in Mycetocola reblochoni REB411
Subsystem of EMBL GEMs Mycetocola reblochoni REB411, a genome-scale metabolic model of Mycetocola reblochoni REB411. It holds 4 reactions and 5 genes.
The model file names no subsystems; reactions are grouped by the subsystem or pathway that their identifiers have in BiGG, VMH, KEGG or MetaCyc, so a group may be only a fragment of its pathway.

1. Alanine racemase, EC 5.1.1.1
   L-Alanine ⇌ D-Alanine  (cytosol)
   Genes: WP_087135745.1

2. L-alanine transaminase, EC 2.6.1.2
   2-Oxoglutarate + L-Alanine ⇌ L-Glutamate + Pyruvate  (cytosol)
   Genes: WP_087136298.1 or WP_087136773.1

3. Aspartate transaminase, EC 2.6.1.1
   2-Oxoglutarate + L-Aspartate ⇌ L-Glutamate + Oxaloacetate  (cytosol)
   Genes: WP_087136298.1 or WP_087136773.1 or WP_087137631.1

4. L-aspartase, EC 4.3.1.1
   L-Aspartate → Fumarate + Ammonium  (cytosol)
   Genes: WP_087138428.1

Genes: WP_087135745.1, WP_087136298.1, WP_087136773.1, WP_087138428.1, WP_087137631.1